Pathway: Phenylalanine, tyrosine and tryptophan biosynthesis - Glycocaulis abyssi
KEGG pathway gaby00400
Organism: Glycocaulis abyssi (Prokaryotes > Bacteria > Alphaproteobacteria > Glycocaulis)
The steps and any description are KEGG's general ones. This genome's genes are matched to them by orthology.
Only part of this genome's gene assignments is listed here.
Class: Metabolism > Amino acid metabolism

Shikimate pathway, phosphoenolpyruvate + erythrose-4P => chorismate (module M00022, complete in this genome):
1) Phosphoenolpyruvate + D-Erythrose 4-phosphate => 2-Dehydro-3-deoxy-D-arabino-heptonate 7-phosphate. Reaction R01826.
2) 2-Dehydro-3-deoxy-D-arabino-heptonate 7-phosphate => 3-Dehydroquinate. 2-Dehydro-3-deoxy-D-arabino-heptonate 7-phosphate <=> 3-Dehydroquinate + Orthophosphate (R03083, EC 4.2.3.4). Catalysed by 3-dehydroquinate synthase: aroB (AB6B38_12985).
3) 3-Dehydroquinate <=> 3-Dehydroshikimate. Reaction R03084.
4) 3-Dehydroshikimate <=> Shikimate. Shikimate + NADP+ <=> 3-Dehydroshikimate + NADPH + H+ (R02413, EC 1.1.1.25). Catalysed by shikimate dehydrogenase: aroE (AB6B38_11300).
5) Shikimate => Shikimate 3-phosphate. Reaction R02412.
6) Shikimate 3-phosphate <=> 5-O-(1-Carboxyvinyl)-3-phosphoshikimate. Phosphoenolpyruvate + Shikimate 3-phosphate <=> Orthophosphate + 5-O-(1-Carboxyvinyl)-3-phosphoshikimate (R03460, EC 2.5.1.19). Catalysed by 3-phosphoshikimate 1-carboxyvinyltransferase: aroA (AB6B38_10485).
7) 5-O-(1-Carboxyvinyl)-3-phosphoshikimate => Chorismate. 5-O-(1-Carboxyvinyl)-3-phosphoshikimate <=> Chorismate + Orthophosphate (R01714, EC 4.2.3.5). Catalysed by chorismate synthase: aroC (AB6B38_07240).

Tryptophan biosynthesis, chorismate => tryptophan (module M00023, complete in this genome):
1) Chorismate => Anthranilate. Chorismate + Ammonia <=> Anthranilate + Pyruvate + H2O (R00985, EC 4.1.3.27). Catalysed by anthranilate synthase component I: trpE (AB6B38_03660). Alternatively: Chorismate + L-Glutamine <=> Anthranilate + Pyruvate + L-Glutamate (R00986, EC 4.1.3.27). Catalysed by anthranilate synthase component I: trpE.
2) Anthranilate <=> N-(5-Phospho-D-ribosyl)anthranilate. Reaction R01073.
3) N-(5-Phospho-D-ribosyl)anthranilate <=> 1-(2-Carboxyphenylamino)-1-deoxy-D-ribulose 5-phosphate. Reaction R03509.
4) 1-(2-Carboxyphenylamino)-1-deoxy-D-ribulose 5-phosphate <=> Indoleglycerol phosphate. 1-(2-Carboxyphenylamino)-1-deoxy-D-ribulose 5-phosphate <=> Indoleglycerol phosphate + CO2 + H2O (R03508, EC 4.1.1.48). Catalysed by indole-3-glycerol phosphate synthase: trpC (AB6B38_03640).
5) Indoleglycerol phosphate <=> L-Tryptophan. L-Serine + Indoleglycerol phosphate <=> L-Tryptophan + D-Glyceraldehyde 3-phosphate + H2O (R02722, EC 4.2.1.20). Catalysed by tryptophan synthase alpha chain: trpA (AB6B38_10510).

Further reactions:
* Phenylpyruvate <=> L-Phenylalanine. L-Phenylalanine + 2-Oxoglutarate <=> Phenylpyruvate + L-Glutamate (R00694, EC 2.6.1.9). Catalysed by histidinol-phosphate aminotransferase: hisC (AB6B38_13205).
* 3-(4-Hydroxyphenyl)pyruvate <=> L-Tyrosine. L-Tyrosine + 2-Oxoglutarate <=> 3-(4-Hydroxyphenyl)pyruvate + L-Glutamate (R00734, EC 2.6.1.9). Catalysed by histidinol-phosphate aminotransferase: hisC.
* Indoleglycerol phosphate <=> Indole. Indoleglycerol phosphate <=> Indole + D-Glyceraldehyde 3-phosphate (R02340, EC 4.2.1.20). Catalysed by tryptophan synthase alpha chain: trpA.
* Indole => L-Tryptophan. L-Serine + Indole <=> L-Tryptophan + H2O (R00674, EC 4.2.1.20). Catalysed by tryptophan synthase alpha chain: trpA.
* L-Phenylalanine => L-Tyrosine. Tetrahydrobiopterin + L-Phenylalanine + Oxygen <=> Dihydrobiopterin + L-Tyrosine + H2O (R01795, EC 1.14.16.1). Catalysed by phenylalanine-4-hydroxylase: phhA (AB6B38_06130).

Modules complete in this genome:
* Shikimate pathway, phosphoenolpyruvate + erythrose-4P => chorismate (M00022)
* Tryptophan biosynthesis, chorismate => tryptophan (M00023)
